357240.5 (emmamglass/ProbioticsAndWomensHealth): Lysine biosynthesis
Organism: Franconibacter helveticus
11 reactions and 22 genes.
The model file names no subsystems; reactions are grouped by the subsystem or pathway that their identifiers have in BiGG, VMH, KEGG or MetaCyc, so a group may be only a fragment of its pathway.
Gene identifiers with a prefix, such as cif:AL515_21555, appear to be sequence matches in KEGG and can belong to other species.

- N-Succinyl-L-2,6-diaminopimelate + 2-Oxoglutarate <-> N-Succinyl-L-2-amino-6-oxopimelate + L-Glutamate in the cytosol. N-Succinyl-L-2,6-Diaminoheptanedioate:2-Oxoglutarate Amino-Transferase (EC 2.6.1.17), encoded by cif:AL515_21555.
- L-2-Aminoadipate + 2-Oxoglutarate <-> 2-Oxoadipate + L-Glutamate in the cytosol. 2-Aminoadipic Aminotransferase (EC 2.6.1.39), encoded by obg:Verru16b_03350 or pasa:BAOM_4979 or ctm:Cabther_A1999 or sti:Sthe_2225 or kbs:EPA93_25850 or pft:JBW_04222 or rhz:RHPLAN_47570.
- tetrahydrodipicolinate + H2O + Succinyl-CoA <-> N-Succinyl-L-2-amino-6-oxopimelate + CoA in the cytosol. Succinyl-Coa:2,3,4,5-Tetrahydropyridine-2,6-Dicarboxylate N-Succinyltransferase (EC 2.3.1.117), encoded by slau:SLA_1436 or sdy:SDY_0182.
- N-Succinyl-L-2,6-diaminopimelate + H2O <-> LL-2,6-Diaminopimelate + Succinate in the cytosol. N-Succinyl-LL-2,6-diaminoheptanedioate amidohydrolase (EC 3.5.1.18), encoded by cmw:AFK63_03825 or sgo:SGO_0459.
- LL-2,6-Diaminopimelate <-> meso-2,6-Diaminopimelate in the cytosol. DAPE (EC 5.1.1.7), encoded by ccon:AFK62_01390.
- meso-2,6-Diaminopimelate + H+ -> L-Lysine + CO2 in the cytosol. DAP-decarboxylase (EC 4.1.1.20), encoded by enl:A3UG_18360 or barn:D1092_01045.
- ATP + meso-2,6-Diaminopimelate + UDP-N-acetylmuramoyl-L-alanyl-D-glutamate -> UDP-N-acetylmuramoyl-L-alanyl-D-gamma-glutamyl-meso-2-6-diaminopimelate + ADP + Phosphate + H+ in the cytosol. Udp-N-Acetylmuramoyl-L-Alanyl-D-Glutamate:(L)-Meso-2,6-Diaminoheptanedioate Gamma-Ligase (Adp-Forming) (EC 6.3.2.13), encoded by enf:AKI40_4196.
- Ala-Ala + UDP-N-acetylmuramoyl-L-alanyl-D-gamma-glutamyl-meso-2-6-diaminopimelate + ATP <-> UDP-N-acetylmuramoyl-L-alanyl-D-glutamyl-6-carboxy-L-lysyl-D-alanyl- D-alanine + ADP + Phosphate + H+ in the cytosol. UDP-N-acetylmuramoyl-L-alanyl-D-glutamyl-meso-2,6-diaminopimeloyl-D-alanyl-D-alanine synthetase (EC 6.3.2.10, 6.3.2.15), encoded by net:Neut_0908 or hmo:HM1_1592 or halk:CUU95_12670 or cmw:AFK63_15010.
- 2-Oxoglutarate + LL-2,6-Diaminopimelate -> H2O + L-Glutamate + H+ + tetrahydrodipicolinate in the cytosol. Ll-Dap Aminotransferase (EC 2.6.1.83), encoded by mhaz:BHR79_06720.
- NAD + tetrahydrodipicolinate <-> Dihydrodipicolinate + NADH + H+ in the cytosol. (S)-2,3,4,5-tetrahydropyridine-2,6-dicarboxylate:NAD(P)+ oxidoreductase (EC 1.3.1.26), encoded by eno:ECENHK_03575.
- NADP + tetrahydrodipicolinate <-> NADPH + H+ + Dihydrodipicolinate in the cytosol. (S)-2,3,4,5-tetrahydropyridine-2,6-dicarboxylate:NAD(P)+ oxidoreductase (EC 1.3.1.26), encoded by eno:ECENHK_03575.

Genes: cif:AL515_21555, obg:Verru16b_03350, pasa:BAOM_4979, ctm:Cabther_A1999, sti:Sthe_2225, kbs:EPA93_25850, pft:JBW_04222, rhz:RHPLAN_47570, net:Neut_0908, hmo:HM1_1592, halk:CUU95_12670, cmw:AFK63_15010, enl:A3UG_18360, barn:D1092_01045, slau:SLA_1436, sdy:SDY_0182, enf:AKI40_4196, cmw:AFK63_03825, sgo:SGO_0459, eno:ECENHK_03575, ccon:AFK62_01390, mhaz:BHR79_06720